L-phenylalanine degradation in Aeromonas cavernicola

Class: Amino-acid degradation. Proteins placed by automatic annotation (unreviewed entries).

Sub-pathway: acetoacetate and fumarate from L-phenylalanine
Step 1 of 6: phenylalanine 4-monooxygenase (EC 1.14.16.1). Genes: CUC53_03090 (A0A2H9U8A7)
  (6R)-L-erythro-5,6,7,8-tetrahydrobiopterin + L-phenylalanine + O2 = (4aS,6R)-4a-hydroxy-L-erythro-5,6,7,8-tetrahydrobiopterin + L-tyrosine [RHEA:20273]
